Caprolactam degradation - Streptomyces gardneri
KEGG pathway sgx00930
Organism: Streptomyces gardneri (Prokaryotes > Bacteria > Actinomycetota > Streptomyces)
Derived from the reference map by orthology, which does not show that the pathway is active here.
Class: Metabolism > Xenobiotics biodegradation and metabolism

Reactions:
  epsilon-Caprolactone => 6-Hydroxyhexanoic acid. epsilon-Caprolactone + H2O <=> 6-Hydroxyhexanoic acid (R03751, EC 3.1.1.17). Catalysed by gluconolactonase: H4W23_06485.
  Adipate semialdehyde => Adipate. Adipate semialdehyde + NADP+ + H2O <=> Adipate + NADPH + H+ (R05099, EC 1.2.1.4). Catalysed by NADP-dependent aldehyde dehydrogenase: H4W23_09490.
  5-Carboxy-2-pentenoyl-CoA => (3S)-3-Hydroxyadipyl-CoA. 5-Carboxy-2-pentenoyl-CoA + H2O <=> (3S)-3-Hydroxyadipyl-CoA (R06942, EC 4.2.1.17). Catalysed by enoyl-CoA hydratase: H4W23_02185, H4W23_27915; 3-hydroxyacyl-CoA dehydrogenase / enoyl-CoA hydratase / 3-hydroxybutyryl-CoA epimerase: H4W23_32555.
  (3S)-3-Hydroxyadipyl-CoA => 3-Oxoadipyl-CoA. (3S)-3-Hydroxyadipyl-CoA + NAD+ <=> 3-Oxoadipyl-CoA + NADH + H+ (R06941, EC 1.1.1.35). Catalysed by 3-hydroxyacyl-CoA dehydrogenase / enoyl-CoA hydratase / 3-hydroxybutyryl-CoA epimerase: H4W23_32555.
